A KEGG organism pathway
Organism: Drosophila willistoni (Eukaryotes > Animals > Insects > Diptera)
Derived from the reference map by orthology, which does not show that the pathway is active here.

Interactions and regulation (reference wiring, genes placed by orthology)
- raptor binds 124460213 [MTOR]/6642343 [MTOR].
- 124460213 [MTOR]/6642343 [MTOR] binds Lst8.
- The complex of raptor + 124460213 [MTOR]/6642343 [MTOR] + Lst8 inhibits the complex of Atg1 + 6651122 [ATG13] + Atg101 by phosphorylation.
- The complex of raptor + 124460213 [MTOR]/6642343 [MTOR] + Lst8 activates Tap42.
- Tap42 activates mts.
- mts inhibits the complex of Atg1 + 6651122 [ATG13] + Atg101 by dephosphorylation.
- Atg1 activates 6651122 [ATG13].
- 6651122 [ATG13] binds Atg101.
- Pi3K59F activates 1-Phosphatidyl-D-myo-inositol by phosphorylation.
- Atg10 activates Atg12.
- Atg5 binds Atg12.
- Atg16 binds the complex of Atg12 + Atg5.
- The complex of Atg16 + Atg12 + Atg5 indirectly activates Atg8a/6649626 [GABARAP].
- The complex of Atg16 + Atg12 + Atg5 activates Atg3.
- Atg3 activates Atg8a/6649626 [GABARAP].
- Atg4a/Atg4b activates Atg8a/6649626 [GABARAP].
- Atg4a/Atg4b inhibits the complex of Atg8a/6649626 [GABARAP] + Phosphatidylethanolamine.
- Atg7 activates Atg12 and Atg8a/6649626 [GABARAP].

Genes
- raptor (26529589): regulatory-associated protein of mTOR [K07204]
- 124460213: serine/threonine-protein kinase Tor-like [K07203; EC 2.7.11.1]
- 6642343: serine/threonine-protein kinase Tor [K07203; EC 2.7.11.1]
- Lst8 (6648475): protein LST8 homolog [K08266]
- Atg1 (6638962): serine/threonine-protein kinase unc-51 [K08269; EC 2.7.11.1]
- 6651122: autophagy-related protein 13 homolog [K08331]
- Atg101 (26529580): autophagy-related protein 101 [K19730]
- Tap42 (6642719): immunoglobulin-binding protein 1 [K17606]
- mts (6641730): serine/threonine-protein phosphatase PP2A [K04382; EC 3.1.3.16]
- Atg9 (6638234): autophagy-related protein 9A [K17907]
- 6646511: autophagy-related protein 2 homolog B [K17906]
- 6641883: WD repeat domain phosphoinositide-interacting protein 2 isoform X2 [K17908]
- Atg18a (6645234): WD repeat domain phosphoinositide-interacting protein 2 isoform X4 [K17908]
- Atg6 (6647471): beclin-1-like protein [K08334]
- Pi3K59F (6652137): phosphatidylinositol 3-kinase catalytic subunit type 3 [K00914; EC 2.7.1.137]
- Vps15 (6649900): phosphoinositide 3-kinase regulatory subunit 4 [K08333; EC 2.7.11.1]
- Atg12 (6639043): autophagy protein 12-like [K08336]
- Atg5 (6644706): autophagy protein 5 [K08339]
- Atg16 (6647168): autophagy-related protein 16 isoform X3 [K17890]
- Atg7 (6640454): ubiquitin-like modifier-activating enzyme ATG7 [K08337]
- Atg10 (6640432): ubiquitin-like-conjugating enzyme ATG10 [K17888]
- Atg3 (6645431): ubiquitin-like-conjugating enzyme ATG3 [K08343]
- Atg8a (6644665): gamma-aminobutyric acid receptor-associated protein [K08341]
- 6649626: gamma-aminobutyric acid receptor-associated protein [K08341]
- Atg4a (6644196): cysteine protease ATG4B [K08342; EC 3.4.22.-]
- Atg4b (6647698): cysteine protease ATG4C isoform X1 [K08342; EC 3.4.22.-]

The pathway described above: Autophagy - other - Drosophila willistoni
KEGG pathway dwi04136
Class: Cellular Processes > Transport and catabolism
